One subsystem of Roseitalea-porphyridii (paromita98/RECONSTRUCTION-OF-GENOME-SCALE-METABOLIC-MODEL), a genome-scale metabolic model of Roseitalea porphyridii: 7 reactions.

1. ATP:cob(I)yrinic acid-a,c-diamide Cobeta-adenosyltransferase, EC 2.5.1.17
   ATP + Cob(I)yrinate diamide ⇌ Triphosphate + Adenosyl cobyrinate diamide  (cytosol)

2. ATP:cobinamide Cobeta-adenosyltransferase, EC 2.5.1.17
   ATP + Cobinamide ⇌ Triphosphate + Adenosyl cobinamide  (cytosol)

3. ATP:cob(I)alamin Co-beta-adenosyltransferase, EC 2.5.1.17
   ATP + Cbl ⇌ Triphosphate + Calomide  (cytosol)

4. Adenosyl cobinamide kinase, EC 2.7.1.156
   ATP + Adenosyl cobinamide → H+ + ADP + Adenosyl cobinamide phosphate  (cytosol)

5. Adenosyl cobinamide phosphate guanyltransferase, EC 2.7.7.62
   GTP + Adenosyl cobinamide phosphate ⇌ PPi + Adenosylcobinamide-GDP  (cytosol)

6. rxn04413, EC 2.7.1.156
   GTP + Adenosyl cobinamide → H+ + GDP + Adenosyl cobinamide phosphate  (cytosol)

7. cob(I)alamin adenosyltransferase, EC 2.5.1.17
   H2O + ATP + Cbl → PPi + Phosphate + H+ + Calomide  (cytosol)

Subsystem: adenosylcobinamide-GDP salvage from cobinamide I